L-proline degradation into L-glutamate in Streptomyces xanthii

Class: Amino-acid degradation. Proteins placed by automatic annotation (unreviewed entries).

Sub-pathway: L-glutamate from L-proline
Step 1 of 2: proline dehydrogenase (EC 1.5.5.2). Genes: IAG42_10220 (A0A7H1B5G0)
  L-proline + a quinone = (S)-1-pyrroline-5-carboxylate + a quinol + H(+) [RHEA:23784]
Step 2 of 2: L-glutamate gamma-semialdehyde dehydrogenase (EC 1.2.1.88). Genes: pruA (IAG42_10215, A0A7H1BIS6)
  L-glutamate 5-semialdehyde + NAD(+) + H2O = L-glutamate + NADH + 2 H(+) [RHEA:30235]
